A KEGG organism pathway
Organism: Gordonia alkanivorans (Prokaryotes > Bacteria > Actinomycetota > Gordonia)
Projected from a reference pathway through KEGG orthologs, so not all of it need apply to this organism.

Reaction sequence 1:
Step 1: Acetyl-CoA + Oxaloacetate <=> Citrate. Citrate + CoA <=> Acetyl-CoA + H2O + Oxaloacetate (R00351, EC 2.3.3.1). Catalysed by citrate synthase: C5O27_21245, C5O27_21300.
Step 2: Citrate <=> cis-Aconitate. Citrate <=> cis-Aconitate + H2O (R01325, EC 4.2.1.3). Catalysed by aconitate hydratase: C5O27_05180, acnA (C5O27_14785).
Step 3: cis-Aconitate <=> Isocitrate. Isocitrate <=> cis-Aconitate + H2O (R01900, EC 4.2.1.3). Catalysed by aconitate hydratase: C5O27_05180, acnA.
Step 4: Isocitrate => Glyoxylate. Isocitrate <=> Succinate + Glyoxylate (R00479, EC 4.1.3.1). Catalysed by isocitrate/methylisocitrate lyase: C5O27_01495.
Step 5: Acetyl-CoA + Glyoxylate <=> (S)-Malate. (S)-Malate + CoA <=> Acetyl-CoA + H2O + Glyoxylate (R00472, EC 2.3.3.9). Catalysed by malate synthase: C5O27_16805.
Step 6: (S)-Malate <=> Oxaloacetate. (S)-Malate + NAD+ <=> Oxaloacetate + NADH + H+ (R00342, EC 1.1.1.37). Catalysed by malate dehydrogenase: C5O27_16870.

Reaction sequence 2:
Step 1: Propanoyl-CoA => (S)-Methylmalonyl-CoA. ATP + Propanoyl-CoA + HCO3- <=> ADP + Orthophosphate + (S)-Methylmalonyl-CoA (R01859, EC 6.4.1.3). Catalysed by acetyl-CoA/propionyl-CoA/long-chain acyl-CoA carboxylase, biotin carboxylase, biotin carboxyl carrier protein: C5O27_18805; acetyl-CoA/propionyl-CoA carboxylase carboxyl transferase subunit: C5O27_11980; propionyl-CoA/long-chain acyl-CoA carboxylase carboxyl transferase subunit: C5O27_18765; acyl-CoA carboxylase epsilon subunit: C5O27_18770.
Step 2: (S)-Methylmalonyl-CoA => (R)-Methylmalonyl-CoA. (R)-Methylmalonyl-CoA <=> (S)-Methylmalonyl-CoA (R02765, EC 5.1.99.1). Catalysed by methylmalonyl-CoA/ethylmalonyl-CoA epimerase: mce (C5O27_18250).
Step 3: (R)-Methylmalonyl-CoA <=> Succinyl-CoA (R00833, EC 5.4.99.2). Catalysed by methylmalonyl-CoA mutase: C5O27_14870, C5O27_14875.

Further reactions:
- Acetyl-CoA => Acetoacetyl-CoA. 2 Acetyl-CoA <=> CoA + Acetoacetyl-CoA (R00238, EC 2.3.1.16, 2.3.1.9). Catalysed by acetyl-CoA C-acetyltransferase: C5O27_10805, C5O27_20245, C5O27_08055, C5O27_06095, C5O27_18245, C5O27_08165, C5O27_08195, C5O27_07125, C5O27_01845, C5O27_06375, C5O27_07330, C5O27_19755.
- (2S)-Ethylmalonyl-CoA <=> (2R)-Ethylmalonyl-CoA (R09979, EC 5.1.99.1). Catalysed by methylmalonyl-CoA/ethylmalonyl-CoA epimerase: mce.
- 2-Phosphoglycolate => Glycolate. 2-Phosphoglycolate + H2O <=> Glycolate + Orthophosphate (R01334, EC 3.1.3.18). Catalysed by phosphoglycolate phosphatase: C5O27_12080.
- Glycolate + Oxygen <=> Glyoxylate + Hydrogen peroxide (R00475, EC 1.1.3.15). Catalysed by glycolate dehydrogenase FAD-linked subunit: C5O27_07000.
- Hydrogen peroxide => Oxygen. 2 Hydrogen peroxide <=> Oxygen + 2 H2O (R00009, EC 1.11.1.6). Catalysed by catalase: C5O27_05550.
- Glycine => L-Serine. 5,10-Methylenetetrahydrofolate + Glycine + H2O <=> Tetrahydrofolate + L-Serine (R00945, EC 2.1.2.1). Catalysed by glycine hydroxymethyltransferase: C5O27_18390, C5O27_19600.
- Glycine => Ammonia. Glycine + Tetrahydrofolate + NAD+ <=> 5,10-Methylenetetrahydrofolate + Ammonia + CO2 + NADH + H+ (R01221, EC 1.4.1.27). Catalysed by glycine cleavage system P protein (glycine dehydrogenase): C5O27_16815; dihydrolipoyl dehydrogenase: lpdA (C5O27_01575); glycine cleavage system T protein (aminomethyltransferase): gcvT (C5O27_12195); glycine cleavage system H protein: gcvH (C5O27_16840).
- 2-Oxoglutarate + Glyoxylate => 2-Hydroxy-3-oxoadipate. 2-Hydroxy-3-oxoadipate + CO2 <=> 2-Oxoglutarate + Glyoxylate (R00474, EC 2.2.1.5). Catalysed by multifunctional 2-oxoglutarate metabolism enzyme: kgd (C5O27_18525).
- Glycolate => Glyoxylate. Glycolate + Acceptor <=> Glyoxylate + Reduced acceptor (R00476, EC 1.1.99.14). Catalysed by glycolate dehydrogenase FAD-linked subunit: C5O27_07000.
- L-Glutamate => L-Glutamine. ATP + L-Glutamate + Ammonia <=> ADP + Orthophosphate + L-Glutamine (R00253, EC 6.3.1.2). Catalysed by glutamine synthetase: C5O27_11455, glnA (C5O27_12130), glnA (C5O27_12155), C5O27_21105, glnT (C5O27_04930).
- D-Glycerate => 2-Phospho-D-glycerate. D-Glycerate + ATP <=> 2-Phospho-D-glycerate + ADP (R08572, EC 2.7.1.165). Catalysed by glycerate 2-kinase: C5O27_12220.
- Acetate => Acetyl-CoA. ATP + Acetate + CoA <=> AMP + Diphosphate + Acetyl-CoA (R00235, EC 6.2.1.1). Catalysed by acetyl-CoA synthetase: C5O27_04230, acs (C5O27_02480).
- N-Formylderivatives => Formate. Formamide + H2O <=> Formate + Ammonia (R00524, EC 3.5.1.49). Catalysed by formamidase: amiF (C5O27_21390).
- N-Formylderivatives => Formate. 10-Formyltetrahydrofolate + H2O <=> Formate + Tetrahydrofolate (R00944, EC 3.5.1.10). Catalysed by formyltetrahydrofolate deformylase: purU (C5O27_01375).

Compounds on the reference map, across all species:
Oxygen; CO2; Ammonia; Pyruvate; Acetyl-CoA; L-Glutamate; 2-Oxoglutarate; Hydrogen peroxide; Acetate; Oxaloacetate; Glycine; Succinate; Glyoxylate; L-Aspartate; Formate; L-Glutamine; L-Serine; Succinyl-CoA; Propanoyl-CoA; Glycerone phosphate; Butanoyl-CoA; (S)-Malate; Citrate; Glycolate; Hydroxypyruvate; 3-Phospho-D-glycerate; Oxalate; D-Glycerate; Glycolaldehyde; Isocitrate; Oxalyl-CoA; Acetoacetyl-CoA; cis-Aconitate; meso-Tartaric acid; 2-Phospho-D-glycerate; (S)-Methylmalonyl-CoA; Formyl-CoA; Crotonoyl-CoA; Pentanoyl-CoA; (R,R)-Tartaric acid; Dihydroxyfumarate; 2-Phosphoglycolate; 4-Hydroxy-2-oxoglutarate; 2-Hydroxy-3-oxopropanoate; D-Ribulose 1,5-bisphosphate; (R)-Methylmalonyl-CoA; Ethylene glycol; Mesaconate; 3-Ethylmalate; 3-Oxalomalate; 3-Propylmalate; Formyl phosphate; 2-Hydroxy-3-oxoadipate; 2-Hydroxy-3-oxosuccinate; trans-2,3-Epoxysuccinate; (R)-3-Hydroxybutanoyl-CoA; L-threo-3-Methylaspartate; L-Malyl-CoA; Iminoaspartate; L-erythro-3-Methylmalyl-CoA; 2-Methylfumaryl-CoA; N-Formylderivatives; (2S)-Ethylmalonyl-CoA; (2S)-Methylsuccinyl-CoA; D-erythro-3-Hydroxyaspartate; (2R)-Ethylmalonyl-CoA; D-Ribulose 1-phosphate

This pathway is Glyoxylate and dicarboxylate metabolism - Gordonia alkanivorans.
KEGG pathway gav00630
Class: Metabolism > Carbohydrate metabolism

Modules complete in this genome:
- Glyoxylate cycle (M00012)
- Propanoyl-CoA metabolism, propanoyl-CoA => succinyl-CoA (M00741)
- Glycine cleavage system (M00621)

Related pathways:
- Glycolysis / Gluconeogenesis; Citrate cycle (TCA cycle); Pentose phosphate pathway; Ascorbate and aldarate metabolism; Fatty acid degradation; Purine metabolism; Alanine, aspartate and glutamate metabolism; Glycine, serine and threonine metabolism; Cysteine and methionine metabolism; Pyruvate metabolism; Carbon fixation by Calvin cycle; Vitamin B6 metabolism; Nitrogen metabolism
